L-valine degradation in Nitratireductor indicus C115

Class: Amino-acid degradation. Proteins placed by automatic annotation (unreviewed entries).

Member: 3-hydroxyisobutyrate dehydrogenase (EC 1.1.1.31). Genes: NA8A_08834 (K2NTX6)
  3-hydroxy-2-methylpropanoate + NAD(+) = 2-methyl-3-oxopropanoate + NADH + H(+) [RHEA:17681]
